Cell wall organisation > cell wall proteins > hydroxyproline-rich glycoprotein activities > extensin activities > extensin glycosylation > alpha-1,3-arabinofuranosyltransferase (ExAD)
Lotus japonicus, MapMan bin assignment (MapMan store resource 543)

Identifier: 21.4.1.3.3.5
Parent bin: Cell wall organisation > cell wall proteins > hydroxyproline-rich glycoprotein activities > extensin activities > extensin glycosylation

Genes assigned to this bin (1):
- lotjagi5g1v0148800
